Viral life cycle - HIV-1 - Corynebacterium qintianiae
KEGG pathway cqn03250
Organism: Corynebacterium qintianiae (Prokaryotes > Bacteria > Actinomycetota > Corynebacterium)
Derived from the reference map by orthology, which does not show that the pathway is active here.
Class: Genetic Information Processing > Information processing in viruses

Genes:
- G7Y29_00135: peptidylprolyl isomerase [K03767; EC 5.2.1.8]
